S-adenosyl-L-methionine biosynthesis in Stackebrandtia endophytica

Class: Amino-acid biosynthesis. Proteins placed by automatic annotation (unreviewed entries).

Sub-pathway: S-adenosyl-L-methionine from L-methionine
Step 1 of 1: methionine adenosyltransferase (EC 2.5.1.6). Genes: metK (FB566_5222, A0A543B465)
  L-methionine + ATP + H2O = S-adenosyl-L-methionine + phosphate + diphosphate [RHEA:21080]
